Pathway: Ubiquinone and other terpenoid-quinone biosynthesis - Snodgrassella communis
KEGG pathway scom00130
Organism: Snodgrassella communis (Prokaryotes > Bacteria > Betaproteobacteria > Snodgrassella)
Derived from the reference map by orthology, which does not show that the pathway is active here.
Only part of this genome's gene assignments is listed here.
Class: Metabolism > Metabolism of cofactors and vitamins

## Ubiquinone biosynthesis, O2-independent, prokaryotes, chorismate (+ polyprenyl-PP) => ubiquinol (module M00989, partly present)
Step 1: Chorismate <=> 4-Hydroxybenzoate. Reaction R01302.
Step 2: 4-Hydroxybenzoate + all-trans-Polyprenyl diphosphate => 4-Hydroxy-3-polyprenylbenzoate. all-trans-Polyprenyl diphosphate + 4-Hydroxybenzoate <=> 4-Hydroxy-3-polyprenylbenzoate + Diphosphate (R05000, EC 2.5.1.39). Catalysed by 4-hydroxybenzoate polyprenyltransferase: ubiA (PYG29_06870).
Step 3: 4-Hydroxy-3-polyprenylbenzoate => 2-Polyprenylphenol. 2-Polyprenylphenol + CO2 <=> 4-Hydroxy-3-polyprenylbenzoate (R04985, EC 4.1.1.98). Catalysed by 4-hydroxy-3-polyprenylbenzoate decarboxylase: ubiD (PYG29_06420); flavin prenyltransferase: PYG29_09375.
Step 4: 2-Polyprenylphenol => 2-Polyprenyl-6-hydroxyphenol. 2-Polyprenylphenol + Prephenate + Acceptor <=> 2-Polyprenyl-6-hydroxyphenol + Phenylpyruvate + CO2 + Reduced acceptor (R13439, EC 1.97.1.15). Catalysed by 2-(all-trans-polyprenyl)phenol 6-hydroxylase (prephenate) UbiU: PYG29_10035; 2-(all-trans-polyprenyl)phenol 6-hydroxylase (prephenate) UbiV: PYG29_10030.
Step 5: 2-Polyprenyl-6-hydroxyphenol => 2-Polyprenyl-6-methoxyphenol. 2-Polyprenyl-6-hydroxyphenol + S-Adenosyl-L-methionine <=> 2-Polyprenyl-6-methoxyphenol + S-Adenosyl-L-homocysteine (R08769, EC 2.1.1.222). Catalysed by 2-polyprenyl-6-hydroxyphenyl methylase / 3-demethylubiquinone-9 3-methyltransferase: ubiG (PYG29_10020).
Step 6: 2-Polyprenyl-6-methoxyphenol => 2-Methoxy-6-all-trans-polyprenyl-1,4-benzoquinol. 2-Polyprenyl-6-methoxyphenol + Prephenate + Acceptor <=> 2-Methoxy-6-all-trans-polyprenyl-1,4-benzoquinol + Phenylpyruvate + CO2 + Reduced acceptor (R13440, EC 1.97.1.15). Catalysed by 2-(all-trans-polyprenyl)phenol 6-hydroxylase (prephenate) UbiU: PYG29_10035; 2-(all-trans-polyprenyl)phenol 6-hydroxylase (prephenate) UbiV: PYG29_10030.
Step 7: 2-Methoxy-6-all-trans-polyprenyl-1,4-benzoquinol => 5-Methoxy-2-methyl-3-(all-trans-polyprenyl)benzene-1,4-diol. S-Adenosyl-L-methionine + 2-Methoxy-6-all-trans-polyprenyl-1,4-benzoquinol <=> S-Adenosyl-L-homocysteine + 5-Methoxy-2-methyl-3-(all-trans-polyprenyl)benzene-1,4-diol (R09737, EC 2.1.1.201). Catalysed by demethylmenaquinone methyltransferase / 2-methoxy-6-polyprenyl-1,4-benzoquinol methylase: ubiE (PYG29_07630).
Step 8: 5-Methoxy-2-methyl-3-(all-trans-polyprenyl)benzene-1,4-diol => 3-Demethylubiquinol. 5-Methoxy-2-methyl-3-(all-trans-polyprenyl)benzene-1,4-diol + Prephenate + Acceptor <=> 3-Demethylubiquinol + Phenylpyruvate + CO2 + Reduced acceptor (R13441, EC 1.97.1.15). Catalysed by 2-(all-trans-polyprenyl)phenol 6-hydroxylase (prephenate) UbiU: PYG29_10035; 2-(all-trans-polyprenyl)phenol 6-hydroxylase (prephenate) UbiV: PYG29_10030.
Step 9: 3-Demethylubiquinol => Ubiquinol. S-Adenosyl-L-methionine + 3-Demethylubiquinol <=> S-Adenosyl-L-homocysteine + Ubiquinol (R12657, EC 2.1.1.64). Catalysed by 2-polyprenyl-6-hydroxyphenyl methylase / 3-demethylubiquinone-9 3-methyltransferase: ubiG.

## Further reactions
Demethylmenaquinol => Menaquinol. Demethylmenaquinol + S-Adenosyl-L-methionine <=> Menaquinol + S-Adenosyl-L-homocysteine (R09736, EC 2.1.1.163). Catalysed by demethylmenaquinone methyltransferase / 2-methoxy-6-polyprenyl-1,4-benzoquinol methylase: ubiE.
Phylloquinone => Phylloquinol. Phylloquinone + NADH + H+ <=> Phylloquinol + NAD+ (R03816, EC 1.6.5.2). Catalysed by NAD(P)H dehydrogenase (quinone): PYG29_02925, wrbA (PYG29_07575).
Menaquinone => Menaquinol. Menaquinone + H+ + NADH <=> Menaquinol + NAD+ (R02964, EC 1.6.5.2). Catalysed by NAD(P)H dehydrogenase (quinone): PYG29_02925, wrbA.
2-Polyprenyl-6-methoxy-1,4-benzoquinone + S-Adenosyl-L-methionine <=> 2-Polyprenyl-3-methyl-6-methoxy-1,4-benzoquinone + S-Adenosyl-L-homocysteine (R08774). Catalysed by demethylmenaquinone methyltransferase / 2-methoxy-6-polyprenyl-1,4-benzoquinol methylase: ubiE.
